AGORA2 Eggerthella lenta AB8n2: Fatty acid oxidation
Organism: Eggerthella lenta AB8n2
5 reactions and 12 genes.

1. O-Acylcarnitine acylhydrolase
   H2O + O-Acylcarnitine <=> R total + L-Carnitine + H+  (cytosol)
   Genes: Eggerthella_lenta_AB8n2.CDS.1833 or Eggerthella_lenta_AB8n2.CDS.1833_CDS

2. crotonobetainyl-CoA: carnitine CoA transferase, EC 2.8.3.21
   L-Carnitine + crotonobetainyl-CoA <=> L-Carnitinyl-CoA + crotonobetaine  (cytosol)
   Genes: Eggerthella_lenta_AB8n2.CDS.2500 or Eggerthella_lenta_AB8n2.CDS.2500_CDS
   MetaNetX MNXR94174

3. Acetyl Coenzyme A Acp Transacylase, EC 2.3.1.38
   acyl carrier protein + Acetyl-CoA <=> Acetyl-ACP + CoA  (cytosol)
   Genes: (Eggerthella_lenta_AB8n2.CDS.1603_CDS or Eggerthella_lenta_AB8n2.CDS.1603) and (Eggerthella_lenta_AB8n2.CDS.1133 or Eggerthella_lenta_AB8n2.CDS.1133_CDS)
   MetaNetX MNXR35617

4. Malonyl Coenzyme A-Acp Transacylase, EC 2.3.1.85
   acyl carrier protein + Malonyl-CoA <=> CoA + Malonyl-[acyl-carrier protein]  (cytosol)
   Genes: Eggerthella_lenta_AB8n2.CDS.1601 or Eggerthella_lenta_AB8n2.CDS.1601_CDS
   MetaNetX MNXR35619

5. Palmitoyl-CoA:retinol O-acyltransferase
   O2 + Palmitoyl-CoA (n-C16:0CoA) + All-trans-Retinol => Retinyl Palmitate + CoA + H2O  (cytosol)
   Genes: Eggerthella_lenta_AB8n2.CDS.2098_CDS or Eggerthella_lenta_AB8n2.CDS.2098

Genes: Eggerthella_lenta_AB8n2.CDS.1833, Eggerthella_lenta_AB8n2.CDS.1833_CDS, Eggerthella_lenta_AB8n2.CDS.1603_CDS, Eggerthella_lenta_AB8n2.CDS.1603, Eggerthella_lenta_AB8n2.CDS.1133, Eggerthella_lenta_AB8n2.CDS.1133_CDS, Eggerthella_lenta_AB8n2.CDS.2500, Eggerthella_lenta_AB8n2.CDS.2500_CDS, Eggerthella_lenta_AB8n2.CDS.1601, Eggerthella_lenta_AB8n2.CDS.1601_CDS, Eggerthella_lenta_AB8n2.CDS.2098_CDS, Eggerthella_lenta_AB8n2.CDS.2098